Molybdopterin biosynthesis in Veillonella denticariosi JCM 15641

Class: Cofactor biosynthesis. Proteins placed by automatic annotation (unreviewed entries).

Member: molybdopterin molybdotransferase (EC 2.10.1.1). Genes: VEHSUH05_08885 (A0A2S7Z884), VEHSUH05_03985 (A0A2S7ZAB6)
  adenylyl-molybdopterin + molybdate = Mo-molybdopterin + AMP + H(+) [RHEA:35047]
Member: cyclic pyranopterin monophosphate synthase (EC 4.6.1.17). Genes: moaC (VEHSUH05_09030, A0A2S7Z899)
  (8S)-3',8-cyclo-7,8-dihydroguanosine 5'-triphosphate = cyclic pyranopterin phosphate + diphosphate [RHEA:49580]
Other members. Genes: VEHSUH05_05075 (A0A2S7Z8G0)
